Riboflavin/FAD biosynthesis in Catenovulum sediminis WS1-A

Genome GCF_007289895.1 (Gammaproteobacteria); 8 of 12 orthologous groups present.

- ribA, GTP cyclohydrolase II (COG0807; EC 3.5.4.25): FNT16_RS12245 (WP_143871849.1, 370 aa)
  GTP + 4 H2O = 2,5-diamino-6-hydroxy-4-(5-phosphoribosylamino)-pyrimidine + formate + 2 phosphate + 3 H(+)
- RibD1, Diaminohydroxyphosphoribosylaminopyrimidine deaminase (COG0117; EC 3.5.4.26): FNT16_RS12235 (WP_143871847.1, 367 aa)
  2,5-diamino-6-hydroxy-4-(5-phosphoribosylamino)-pyrimidine + H2O + H(+) = 5-amino-6-(5-phospho-D-ribosylamino)uracil + NH4(+)
- RibD2, 5-amino-6-(5-phosphoribosylamino)uracil reductase (COG1985; EC 1.1.1.193): FNT16_RS12235 (WP_143871847.1, 367 aa)
  5-amino-6-(5-phospho-D-ribitylamino)uracil + NADP(+) = 5-amino-6-(5-phospho-D-ribosylamino)uracil + NADPH + H(+)
- RibB, 3,4-dihydroxy-2-butanone 4-phosphate synthase (COG0108; EC 4.1.99.12): FNT16_RS12245 (WP_143871849.1, 370 aa)
  D-ribulose 5-phosphate = (2S)-2-hydroxy-3-oxobutyl phosphate + formate + H(+)
- RibE, 6,7-dimethyl-8-ribityllumazine synthase (COG0054; EC 2.5.1.78): FNT16_RS12250 (WP_143871850.1, 154 aa)
  (2S)-2-hydroxy-3-oxobutyl phosphate + 5-amino-6-(D-ribitylamino)uracil = 6,7-dimethyl-8-(1-D-ribityl)lumazine + phosphate + 2 H2O + H(+)
- RibC, Riboflavin synthase (COG0307; EC 2.5.1.9): FNT16_RS12240 (WP_143871848.1, 216 aa)
  2 6,7-dimethyl-8-(1-D-ribityl)lumazine + H(+) = 5-amino-6-(D-ribitylamino)uracil + riboflavin
- RibF1, FAD synthase (COG0196; EC 2.7.7.2): FNT16_RS09195 (WP_143871309.1, 306 aa)
  FMN + ATP + H(+) = FAD + diphosphate
- RibL, FAD synthase (COG0615; EC 2.7.7.2): FNT16_RS05300 (WP_143870557.1, 137 aa), FNT16_RS09660 (WP_143871389.1, 102 aa), FNT16_RS11860 (WP_143871783.1, 132 aa)
  FMN + ATP + H(+) = FAD + diphosphate
Not found in this genome: gch3 (COG2429), ArfB (COG1402), RibCA (COG1731), RifK (COG1339)
